FAD biosynthesis in Nonlabens ponticola

Class: Cofactor biosynthesis. Proteins placed by automatic annotation (unreviewed entries).

Sub-pathway: FAD from FMN
Step 1 of 1: FAD synthase (EC 2.7.7.2); riboflavin kinase (EC 2.7.1.26). Genes: EJ995_04360 (A0A3S9MWK9)
  FMN + ATP + H(+) = FAD + diphosphate [RHEA:17237]
  riboflavin + ATP = FMN + ADP + H(+) [RHEA:14357]
